Pathway: Nitrotoluene degradation - Pseudomonadaceae bacterium T75
KEGG pathway pbau00633
Organism: Pseudomonadaceae bacterium T75 (Prokaryotes > Bacteria > other Gammaproteobacteria > unclassified Pseudomonadaceae)
Genes are placed on KEGG's reference pathway by orthology. The organism may not use every step.
Class: Metabolism > Xenobiotics biodegradation and metabolism

[Reactions]
  Trinitrotoluene => 4-Hydroxylamino-2,6-dinitrotoluene. Trinitrotoluene + 2 NADPH + 2 H+ <=> 4-Hydroxylamino-2,6-dinitrotoluene + 2 NADP+ + H2O (R08014, EC 1.-.-.-). Catalysed by N-ethylmaleimide reductase: OS670_01555.
  Trinitrotoluene => 4-Hydroxylamino-2,6-dinitrotoluene. Trinitrotoluene + 2 NADH + 2 H+ <=> 4-Hydroxylamino-2,6-dinitrotoluene + 2 NAD+ + H2O (R08017, EC 1.-.-.-). Catalysed by N-ethylmaleimide reductase: OS670_01555.
  Trinitrotoluene => 2-Hydroxylamino-4,6-dinitrotoluene. Trinitrotoluene + 2 NADH + 2 H+ <=> 2-Hydroxylamino-4,6-dinitrotoluene + 2 NAD+ + H2O (R08042, EC 1.-.-.-). Catalysed by N-ethylmaleimide reductase: OS670_01555.
